Pathway: Nicotinate and nicotinamide metabolism - Actinospongiicola halichondriae
KEGG pathway ahai00760
Organism: Actinospongiicola halichondriae (Prokaryotes > Bacteria > Actinomycetota > Actinospongiicola)
The steps and any description are KEGG's general ones. This genome's genes are matched to them by orthology.
Only part of this genome's gene assignments is listed here.
Class: Metabolism > Metabolism of cofactors and vitamins

NAD biosynthesis, aspartate => quinolinate => NAD (module M00115, partly present)
1. L-Aspartate => Iminoaspartate. L-Aspartate + Oxygen <=> Iminoaspartate + Hydrogen peroxide (R00481, EC 1.4.3.16). Catalysed by L-aspartate oxidase: nadB (AB8619_02115).
2. Iminoaspartate => Quinolinate. Quinolinate + 2 H2O + Orthophosphate <=> Iminoaspartate + Glycerone phosphate (R04292, EC 2.5.1.72). Catalysed by quinolinate synthase: nadA (AB8619_07140).
3. Quinolinate => Nicotinate D-ribonucleotide. Nicotinate D-ribonucleotide + Diphosphate + CO2 <=> Quinolinate + 5-Phospho-alpha-D-ribose 1-diphosphate (R03348, EC 2.4.2.19). Catalysed by nicotinate-nucleotide pyrophosphorylase (carboxylating): nadC (AB8619_02150).
4. Nicotinate D-ribonucleotide <=> Deamino-NAD+. ATP + Nicotinate D-ribonucleotide <=> Diphosphate + Deamino-NAD+ (R03005, EC 2.7.7.18). Catalysed by nicotinate-nucleotide adenylyltransferase: nadD (AB8619_11240).
5. Deamino-NAD+ => NAD+. Reaction R00189 or R00257.

Further reactions
  Succinate semialdehyde => Succinate. Succinate semialdehyde + NAD+ + H2O <=> Succinate + NADH + H+ (R00713, EC 1.2.1.16). Catalysed by succinate-semialdehyde dehydrogenase / glutarate-semialdehyde dehydrogenase: AB8619_18515.
  Succinate semialdehyde => Succinate. Succinate semialdehyde + NADP+ + H2O <=> Succinate + NADPH + H+ (R00714, EC 1.2.1.16, 1.2.1.79). Catalysed by succinate-semialdehyde dehydrogenase / glutarate-semialdehyde dehydrogenase: AB8619_18515.
  Deamino-NAD+ => Nicotinate D-ribonucleotide. Deamino-NAD+ + H2O <=> AMP + Nicotinate D-ribonucleotide (R03004, EC 3.6.1.22). Catalysed by NAD+ diphosphatase: nudC (AB8619_12290).
  NAD+ => Nicotinamide D-ribonucleotide. NAD+ + H2O <=> AMP + Nicotinamide D-ribonucleotide (R00103, EC 3.6.1.22). Catalysed by NAD+ diphosphatase: nudC.
  Nicotinamide D-ribonucleotide <=> NAD+. ATP + Nicotinamide D-ribonucleotide <=> Diphosphate + NAD+ (R00137, EC 2.7.7.18). Catalysed by nicotinate-nucleotide adenylyltransferase: nadD.
